One subsystem of EMBL GEMs Streptacidiphilus melanogenes NBRC 103184, a genome-scale metabolic model of Streptacidiphilus melanogenes NBRC 103184: 4 reactions and 1 gene.
The model file names no subsystems; reactions are grouped by the subsystem or pathway that their identifiers have in BiGG, VMH, KEGG or MetaCyc, so a group may be only a fragment of its pathway.

1. 4-hydroxybenzaldehyde transport via diffusion (extracellular to periplasm)
   4-Hydroxybenzaldehyde [extracellular space] <=> 4-Hydroxybenzaldehyde [periplasm]

2. Benzaldehyde transport via diffusion (Extra-organism to periplasm)
   Benzaldehyde [periplasm] <=> Benzaldehyde [extracellular space]

3. 4-hydroxyphenylacetate transport via diffusion (extracellular to periplasm)
   4-Hydroxyphenylacetate [extracellular space] <=> 4-Hydroxyphenylacetate [periplasm]
   Genes: WP_084724720.1

4. Protoheme transport irreversible out via diffusion (periplasm to extracellular)
   Protoheme [periplasm] => Protoheme [extracellular space]

Subsystem: Transport, Outer Membrane